EMBL GEMs Rothia nasimurium PT 32: Murein Recycling
Organism: Rothia nasimurium PT 32
5 reactions and 2 genes.
The model file names no subsystems; reactions are grouped by the subsystem or pathway that their identifiers have in BiGG, VMH, KEGG or MetaCyc, so a group may be only a fragment of its pathway.

1. Murein D,D-endopeptidase (murein3px4p) (periplasm)
   H2O + Two disacharide linked murein units, tripeptide crosslinked tetrapeptide (A2pm->D-ala) (middle of chain) → Two linked disacharide tetrapeptide and tripeptide murein units (uncrosslinked, middle of chain)  (periplasm)
   Genes: WP_083090908.1

2. Murein lytic transglycosylase (murein4p3p) (periplasm)
   Two linked disacharide tetrapeptide and tripeptide murein units (uncrosslinked, middle of chain) → N-Acetyl-D-glucosamine(anhydrous)N-Acetylmuramyl-tripeptide + N-Acetyl-D-glucosamine(anhydrous)N-Acetylmuramyl-tetrapeptide  (periplasm)

3. N-Acetyl-D-glucosamine(anhydrous)N-Acetylmuramyl-tripeptide amidase (periplasm)
   N-Acetyl-D-glucosamine(anhydrous)N-Acetylmuramyl-tripeptide + H2O → L-alanine-D-glutamate-meso-2,6-diaminoheptanedioate + N-Acetyl-D-glucosamine(anhydrous)N-Acetylmuramic acid  (periplasm)

4. N-Acetyl-D-glucosamine(anhydrous)N-Acetylmuramyl-tetrapeptide amidase (periplasm)
   N-Acetyl-D-glucosamine(anhydrous)N-Acetylmuramyl-tetrapeptide + H2O → L-alanine-D-glutamate-meso-2,6-diaminoheptanedioate-D-alanine + N-Acetyl-D-glucosamine(anhydrous)N-Acetylmuramic acid  (periplasm)

5. Murein L,D-endopeptidase (murein5px3p) (periplasm)
   H2O + Two disacharide linked murein units, pentapeptide corsslinked tripeptide (A2pm->A2pm) (middle of chain) → Two linked disacharide pentapeptide and tripeptide murein units (uncrosslinked, middle of chain)  (periplasm)
   Genes: WP_083093640.1

Genes: WP_083090908.1, WP_083093640.1